# Vitamin B6 metabolism - Chelonus insularis
KEGG pathway cins00750
Organism: Chelonus insularis (Eukaryotes > Animals > Insects > Hymenoptera)
Projected from a reference pathway through KEGG orthologs, so not all of it need apply to this organism.
Class: Metabolism > Metabolism of cofactors and vitamins

## Reactions
  2-Oxo-3-hydroxy-4-phosphobutanoate <=> O-Phospho-4-hydroxy-L-threonine. O-Phospho-4-hydroxy-L-threonine + 2-Oxoglutarate <=> 2-Oxo-3-hydroxy-4-phosphobutanoate + L-Glutamate (R05085, EC 2.6.1.52). Catalysed by phosphoserine aminotransferase: 118070591.
  Pyridoxine phosphate => Pyridoxal phosphate. Pyridoxine phosphate + Oxygen <=> Hydrogen peroxide + Pyridoxal phosphate (R00278, EC 1.4.3.5). Catalysed by pyridoxamine 5'-phosphate oxidase: 118074136.
  Pyridoxal => Pyridoxal phosphate. ATP + Pyridoxal <=> ADP + Pyridoxal phosphate (R00174, EC 2.7.1.35). Catalysed by pyridoxine kinase: Pdxk (118073866).
  Pyridoxal phosphate => Pyridoxal. Pyridoxal phosphate + H2O <=> Pyridoxal + Orthophosphate (R00173, EC 3.1.3.74). Catalysed by pyridoxal phosphate phosphatase PHOSPHO2: 118069933.
  Pyridoxine <=> Pyridoxal. Pyridoxine + Oxygen <=> Pyridoxal + Hydrogen peroxide (R01711, EC 1.4.3.5). Catalysed by pyridoxamine 5'-phosphate oxidase: 118074136.
  Pyridoxine => Pyridoxine phosphate. ATP + Pyridoxine <=> ADP + Pyridoxine phosphate (R01909, EC 2.7.1.35). Catalysed by pyridoxine kinase: Pdxk.
  Pyridoxine phosphate => Pyridoxine. Pyridoxine + Orthophosphate <=> Pyridoxine phosphate + H2O (R01911, EC 3.1.3.74). Catalysed by pyridoxal phosphate phosphatase PHOSPHO2: 118069933.
  Pyridoxamine phosphate => Pyridoxal phosphate. Pyridoxamine phosphate + H2O + Oxygen <=> Pyridoxal phosphate + Ammonia + Hydrogen peroxide (R00277, EC 1.4.3.5). Catalysed by pyridoxamine 5'-phosphate oxidase: 118074136.
  Pyridoxamine <=> Pyridoxal. Pyridoxamine + H2O + Oxygen <=> Pyridoxal + Ammonia + Hydrogen peroxide (R01710, EC 1.4.3.5). Catalysed by pyridoxamine 5'-phosphate oxidase: 118074136.
  Pyridoxamine => Pyridoxamine phosphate. ATP + Pyridoxamine <=> ADP + Pyridoxamine phosphate (R02493, EC 2.7.1.35). Catalysed by pyridoxine kinase: Pdxk.
  Pyridoxamine phosphate => Pyridoxamine. Pyridoxamine + Orthophosphate <=> Pyridoxamine phosphate + H2O (R02494, EC 3.1.3.74). Catalysed by pyridoxal phosphate phosphatase PHOSPHO2: 118069933.
